Organism: Candidatus Dojkabacteria bacterium, genome GCA_025999155.1 (Other_Bacteria); 1 of 7 orthologous groups of one pathway present.

- RidA, Enamine deaminase RidA (COG0251; EC 3.5.99.10): KatS3mg084_0277 (BDQ04759.1, 126 aa)
  (1) 2-iminobutanoate + H2O = 2-oxobutanoate + NH4(+). (2) 2-iminopropanoate + H2O = pyruvate + NH4(+)
Not found in this genome: SsuD (COG2141), PncA (COG1335), NfnB (COG0778), YdfG (COG4221), RutF (COG1853), UraA (COG2233)

Pathway or system: Pyrimidine degradation.
